Carbohydrate-active enzymes of one genome, by CAZy family (locus or protein name [GenBank protein]).
Glycoside Hydrolases (GH) in 9 proteins; GlycosylTransferases (GT) in 2 proteins; Carbohydrate Esterases (CE) in 1 proteins; Carbohydrate-Binding Modules (CBM) in 2 proteins

GH1 (1): V2P44_00160 [XWT74507.1]
GH13 (2): V2P44_01050 [XWT74653.1]; V2P44_03415 [XWT74255.1]
GH31 (1): V2P44_03545 [XWT74281.1]
GH38 (1): V2P44_00175 [XWT74510.1]
GH65 (1): V2P44_03420 [XWT74256.1]
GH170 (1): V2P44_00155 [XWT74506.1]
GT2 (1): V2P44_04040 [XWT74377.1]
GTnc (1): V2P44_00915 [XWT74630.1]
CE9 (1): V2P44_02350 (NagA) [XWT74899.1]
CBM34+GH13 (2): V2P44_03460 [XWT74264.1]; V2P44_03455 [XWT74263.1]

Name of this entry: Mycoplasma leachii 8897-56133-C1-56133.